Peptidoglycan biosynthesis - Cobetia sp. AM6
KEGG pathway cobe00550
Organism: Cobetia sp. AM6 (Prokaryotes > Bacteria > other Gammaproteobacteria > Cobetia)
The steps and any description are KEGG's general ones. This genome's genes are matched to them by orthology.
Class: Metabolism > Glycan biosynthesis and metabolism

## Reactions
* UDP-N-acetyl-alpha-D-glucosamine => UDP-N-acetyl-3-(1-carboxyvinyl)-D-glucosamine. Phosphoenolpyruvate + UDP-N-acetyl-alpha-D-glucosamine <=> UDP-N-acetyl-3-(1-carboxyvinyl)-D-glucosamine + Orthophosphate (R00660, EC 2.5.1.7). Catalysed by UDP-N-acetylglucosamine 1-carboxyvinyltransferase: murA (CLAM6_07020).
* UDP-N-acetyl-3-(1-carboxyvinyl)-D-glucosamine => UDP-N-acetylmuramate. UDP-N-acetylmuramate + NAD+ <=> UDP-N-acetyl-3-(1-carboxyvinyl)-D-glucosamine + NADH + H+ (R03191, EC 1.3.1.98). Catalysed by UDP-N-acetylmuramate dehydrogenase: murB (CLAM6_08820).
* UDP-N-acetylmuramate => UDP-N-acetylmuramoyl-L-alanine. ATP + UDP-N-acetylmuramate + L-Alanine <=> ADP + Orthophosphate + UDP-N-acetylmuramoyl-L-alanine (R03193, EC 6.3.2.8). Catalysed by UDP-N-acetylmuramate--alanine ligase: murC (CLAM6_07310).
* UDP-N-acetylmuramoyl-L-alanine => UDP-N-acetylmuramoyl-L-alanyl-D-glutamate. ATP + UDP-N-acetylmuramoyl-L-alanine + D-Glutamate <=> ADP + Orthophosphate + UDP-N-acetylmuramoyl-L-alanyl-D-glutamate (R02783, EC 6.3.2.9). Catalysed by UDP-N-acetylmuramoylalanine--D-glutamate ligase: murD (CLAM6_07280).
* UDP-N-acetylmuramoyl-L-alanyl-gamma-D-glutamyl-L-lysine + D-Alanyl-D-alanine => UDPMurNAc(oyl-L-Ala-D-gamma-Glu-L-Lys-D-Ala-D-Ala). ATP + UDP-N-acetylmuramoyl-L-alanyl-gamma-D-glutamyl-L-lysine + D-Alanyl-D-alanine <=> ADP + Orthophosphate + UDPMurNAc(oyl-L-Ala-D-gamma-Glu-L-Lys-D-Ala-D-Ala) (R04573, EC 6.3.2.10). Catalysed by UDP-N-acetylmuramoyl-tripeptide--D-alanyl-D-alanine ligase: murF (CLAM6_07260).
* UDPMurNAc(oyl-L-Ala-D-gamma-Glu-L-Lys-D-Ala-D-Ala) + di-trans,poly-cis-Undecaprenyl phosphate => MurAc(oyl-L-Ala-D-gamma-Glu-L-Lys-D-Ala-D-Ala)-diphospho-undecaprenol. UDPMurNAc(oyl-L-Ala-D-gamma-Glu-L-Lys-D-Ala-D-Ala) + di-trans,poly-cis-Undecaprenyl phosphate <=> UMP + MurAc(oyl-L-Ala-D-gamma-Glu-L-Lys-D-Ala-D-Ala)-diphospho-undecaprenol (R05629, EC 2.7.8.13). Catalysed by phospho-N-acetylmuramoyl-pentapeptide-transferase: mraY (CLAM6_07270).
* MurAc(oyl-L-Ala-D-gamma-Glu-L-Lys-D-Ala-D-Ala)-diphospho-undecaprenol => Undecaprenyl-diphospho-N-acetylmuramoyl-(N-acetylglucosamine)-L-alanyl-gamma-D-glutamyl-L-lysyl-D-alanyl-D-alanine. MurAc(oyl-L-Ala-D-gamma-Glu-L-Lys-D-Ala-D-Ala)-diphospho-undecaprenol + UDP-N-acetyl-alpha-D-glucosamine <=> Undecaprenyl-diphospho-N-acetylmuramoyl-(N-acetylglucosamine)-L-alanyl-gamma-D-glutamyl-L-lysyl-D-alanyl-D-alanine + UDP (R05662, EC 2.4.1.227). Catalysed by UDP-N-acetylglucosamine--N-acetylmuramyl-(pentapeptide) pyrophosphoryl-undecaprenol N-acetylglucosamine transferase: murG (CLAM6_07300).
* UDP-N-acetylmuramoyl-L-alanyl-D-glutamate => UDP-N-acetylmuramoyl-L-alanyl-gamma-D-glutamyl-meso-2,6-diaminopimelate. ATP + UDP-N-acetylmuramoyl-L-alanyl-D-glutamate + meso-2,6-Diaminoheptanedioate <=> ADP + Orthophosphate + UDP-N-acetylmuramoyl-L-alanyl-gamma-D-glutamyl-meso-2,6-diaminopimelate (R02788, EC 6.3.2.13). Catalysed by UDP-N-acetylmuramoyl-L-alanyl-D-glutamate--2,6-diaminopimelate ligase: murE (CLAM6_07250).
* UDP-N-acetylmuramoyl-L-alanyl-gamma-D-glutamyl-meso-2,6-diaminopimelate + D-Alanyl-D-alanine => UDP-N-acetylmuramoyl-L-alanyl-D-glutamyl-6-carboxy-L-lysyl-D-alanyl-D-alanine. ATP + UDP-N-acetylmuramoyl-L-alanyl-gamma-D-glutamyl-meso-2,6-diaminopimelate + D-Alanyl-D-alanine <=> ADP + Orthophosphate + UDP-N-acetylmuramoyl-L-alanyl-D-glutamyl-6-carboxy-L-lysyl-D-alanyl-D-alanine (R04617, EC 6.3.2.10). Catalysed by UDP-N-acetylmuramoyl-tripeptide--D-alanyl-D-alanine ligase: murF.
* UDP-N-acetylmuramoyl-L-alanyl-D-glutamyl-6-carboxy-L-lysyl-D-alanyl-D-alanine + di-trans,poly-cis-Undecaprenyl phosphate => Undecaprenyl-diphospho-N-acetylmuramoyl-L-alanyl-D-glutamyl-meso-2,6-diaminopimeloyl-D-alanyl-D-alanine. UDP-N-acetylmuramoyl-L-alanyl-D-glutamyl-6-carboxy-L-lysyl-D-alanyl-D-alanine + di-trans,poly-cis-Undecaprenyl phosphate <=> UMP + Undecaprenyl-diphospho-N-acetylmuramoyl-L-alanyl-D-glutamyl-meso-2,6-diaminopimeloyl-D-alanyl-D-alanine (R05630, EC 2.7.8.13). Catalysed by phospho-N-acetylmuramoyl-pentapeptide-transferase: mraY.
* Undecaprenyl-diphospho-N-acetylmuramoyl-L-alanyl-D-glutamyl-meso-2,6-diaminopimeloyl-D-alanyl-D-alanine => Undecaprenyl-diphospho-N-acetylmuramoyl-(N-acetylglucosamine)-L-alanyl-D-glutamyl-meso-2,6-diaminopimeloyl-D-alanyl-D-alanine. Undecaprenyl-diphospho-N-acetylmuramoyl-L-alanyl-D-glutamyl-meso-2,6-diaminopimeloyl-D-alanyl-D-alanine + UDP-N-acetyl-alpha-D-glucosamine <=> Undecaprenyl-diphospho-N-acetylmuramoyl-(N-acetylglucosamine)-L-alanyl-D-glutamyl-meso-2,6-diaminopimeloyl-D-alanyl-D-alanine + UDP (R05032, EC 2.4.1.227). Catalysed by UDP-N-acetylglucosamine--N-acetylmuramyl-(pentapeptide) pyrophosphoryl-undecaprenol N-acetylglucosamine transferase: murG.
* UDP-N-acetyl-3-(1-carboxyvinyl)-D-glucosamine => UDP-N-acetylmuramate. UDP-N-acetylmuramate + NADP+ <=> UDP-N-acetyl-3-(1-carboxyvinyl)-D-glucosamine + NADPH + H+ (R03192, EC 1.3.1.98). Catalysed by UDP-N-acetylmuramate dehydrogenase: murB.
* D-Alanine <=> D-Alanyl-D-alanine. ATP + 2 D-Alanine <=> ADP + Orthophosphate + D-Alanyl-D-alanine (R01150, EC 6.3.2.4). Catalysed by D-alanine-D-alanine ligase: ddlB (CLAM6_07320).
* trans,trans-Farnesyl diphosphate => di-trans,poly-cis-Undecaprenyl diphosphate. trans,trans-Farnesyl diphosphate + 8 Isopentenyl diphosphate <=> di-trans,poly-cis-Undecaprenyl diphosphate + 8 Diphosphate (R06447, EC 2.5.1.31). Catalysed by undecaprenyl diphosphate synthase: uppS (CLAM6_31570).
* di-trans,poly-cis-Undecaprenyl diphosphate => di-trans,poly-cis-Undecaprenyl phosphate. di-trans,poly-cis-Undecaprenyl diphosphate + H2O <=> di-trans,poly-cis-Undecaprenyl phosphate + Orthophosphate (R05627, EC 3.6.1.27). Catalysed by undecaprenyl-diphosphatase: uppP (CLAM6_29880); undecaprenyl-diphosphatase: CLAM6_11880.

## Other genes on the map
* mtgA (CLAM6_04330): monofunctional biosynthetic peptidoglycan transglycosylase [K03814; EC 2.4.99.28]
* CLAM6_31130: penicillin-binding protein 1A [K05366; EC 2.4.99.28, 3.4.16.4]
* ftsW (CLAM6_07290): putative lipid II flippase FtsW [K03588; EC 2.4.99.28]
* mrdB (CLAM6_08300): rod shape-determining protein RodA [K05837; EC 2.4.99.28]
* pbpA (CLAM6_08290): penicillin-binding protein 2 [K05515; EC 3.4.16.4]
* ftsI (CLAM6_07240): penicillin-binding protein 3 [K03587; EC 3.4.16.4]
* dacC (CLAM6_08330): D-Ala-D-Ala carboxypeptidase [K07258; EC 3.4.16.4]
* dacB (CLAM6_30680): peptidase M15 [K07259; EC 3.4.16.4, 3.4.21.-]
